EMBL GEMs Demequina lutea NBRC 106155, a genome-scale metabolic model of Demequina lutea NBRC 106155: subsystems with one or two reactions
The model file names no subsystems; reactions are grouped by the subsystem or pathway that their identifiers have in BiGG, VMH, KEGG or MetaCyc, so a group may be only a fragment of its pathway.

1. R Propane 1 2 diol dehydratase
   (R)-Propane-1,2-diol → H2O + Propanal  (cytosol)
Subsystem: 1 2 Propanediol Catabolism

1. 2 succinyl 6 hydroxy 2 4 cyclohexadiene 1 carboxylate synthase, EC 2.2.1.9, 2.5.1.64, 4.1.1.71
   2-Oxoglutarate + H+ + Isochorismate → 2-Succinyl-6-hydroxy-2,4-cyclohexadiene-1-carboxylate + CO2 + Pyruvate  (cytosol)
   Genes: WP_062074213.1
Subsystem: Ubiquinone and other terpenoid-quinone biosynthesis

1. HPA permease
   H+ [periplasm] + 3 Hydroxyphenylacetic acid [periplasm] → H+ [cytosol] + 3 Hydroxyphenylacetic acid [cytosol]
   Genes: WP_062076208.1
2. HPA monooxygenase, EC 1.14.14.9
   H+ + NADH + O2 + 3 Hydroxyphenylacetic acid → H2O + NAD+ + 3-4-Dihydroxyphenylacetate  (cytosol)
Subsystem: Aromatic Acid Breakdown

1. 4-Aminobutyraldehyde:NAD+ oxidoreductase, EC 1.2.1.3
   4-Aminobutanal + H2O + NADP+ → 4-Aminobutanoate + 2 H+ + NADPH  (cytosol)
   Genes: WP_062075255.1
Subsystem: Urea cycle and metabolism of amino groups

1. Phosphoacetylglucosamine mutase, EC 5.4.2.3
   N-Acetyl-D-glucosamine 6-phosphate ⇌ N-Acetyl-D-glucosamine 1-phosphate  (cytosol)
   Genes: WP_062074569.1
Subsystem: Aminosugars metabolism

1. Acetyl-CoA synthase (propionate), EC 6.2.1.17
   ATP + CoA + Propionate (n-C3:0) → AMP + Propanoyl-CoA + Diphosphate  (cytosol)
   Genes: WP_062074756.1
Subsystem: Propanoate metabolism

1. Adenylate kinase (Inorganic triphosphate), EC 2.7.4.3
   AMP + Inorganic triphosphate ⇌ ADP + Diphosphate  (cytosol)
   Genes: WP_062074697.1
2. 5-Methylcytosine aminohydrolase, EC 3.5.4.1
   H+ + H2O + 5-Methylcytosine ⇌ Ammonium + Thymine  (cytosol)
   Genes: WP_062074435.1
Subsystem: Nucleotide Metabolism

1. 4 amino 5 hydroxymethyl 2 methylpyrimidine synthetase
   5-amino-1-(5-phospho-D-ribosyl)imidazole + 2 H+ → 4-Amino-5-hydroxymethyl-2-methylpyrimidine + Glycolaldehyde + Phosphate  (cytosol)
   Genes: WP_062075347.1
2. Thiaminase, EC 3.5.99.2
   H2O + Thiamin → 4-Amino-5-hydroxymethyl-2-methylpyrimidine + 4-Methyl-5-(2-hydroxyethyl)-thiazole + H+  (cytosol)
Subsystem: Thiamine metabolism

1. 4 amino 5 hydroxymethyl 2 methylpyrimidine synthetase
   5-amino-1-(5-phospho-D-ribosyl)imidazole + H2O → 4-Amino-5-hydroxymethyl-2-methylpyrimidine + Glycolaldehyde + 0.5 O2 + Phosphate  (cytosol)
   Genes: WP_062075347.1
Subsystem: Coenzymes and prosthetic groups

1. Phosphoribosylaminoimidazole carboxylase, EC 4.1.1.21
   5-amino-1-(5-phospho-D-ribosyl)imidazole + CO2 ⇌ 5-amino-1-(5-phospho-D-ribosyl)imidazole-4-carboxylate + H+  (cytosol)
   Genes: (WP_062074457.1 and WP_062074465.1) or (WP_062074464.1 and WP_062074465.1)
Subsystem: IMP Biosynthesis

1. L-alanine dehydrogenase, EC 1.4.1.1
   L-Alanine + H2O + NAD+ → H+ + NADH + Ammonium + Pyruvate  (cytosol)
   Genes: WP_062075636.1
Subsystem: Amino Acid Metabolism

1. S-adenosylmethione:2-demthylmenaquinone methyltransferase (menaquinone 8)
   2-Demethylmenaquinone 8 + S-Adenosyl-L-methionine + H+ → S-Adenosyl-L-homocysteine + Menaquinol 8  (cytosol)
Subsystem: Ubiquinone Biosynthesis

1. Anthranilate synthase 2, EC 4.1.3.27
   Chorismate + Ammonium → Anthranilate + H+ + H2O + Pyruvate  (cytosol)
Subsystem: Phenylalanine, tyrosine and tryptophan biosynthesis

1. Benzoylsuccinyl-CoA thiolase
   CoA + 4 H+ + O-Succinylbenzoyl-CoA ⇌ Succinyl-CoA + Benzoyl-CoA  (cytosol)
2. Succinyl:benzoate CoA transferase
   4 H+ + Succinyl-CoA + Benzoate ⇌ Succinate + Benzoyl-CoA  (cytosol)
Subsystem: Aromatic Compound degradation

1. R R  butanediol dehydrogenase, EC 1.1.1.4
   NAD+ + R R 2 3 Butanediol ⇌ H+ + NADH + R Acetoin  (cytosol)
   Genes: WP_062074790.1
2. HCO3 equilibration reaction, EC 4.2.1.1
   CO2 + H2O ⇌ H+ + Bicarbonate  (cytosol)
   Genes: WP_062074811.1 (can also be spontaneous)
Subsystem: Butanoate metabolism

1. Carbamate kinase, EC 2.7.2.2
   ATP + CO2 + Ammonium ⇌ ADP + Carbamoyl phosphate + 2 H+  (cytosol)
   Genes: WP_062075194.1
2. GLYCL 2, EC 2.1.2.10
   CO2 + 5,10-Methylenetetrahydrofolate + NADH + Ammonium → Glycine + NAD+ + 5,6,7,8-Tetrahydrofolate  (cytosol)
   Genes: WP_062075422.1
Subsystem: Nitrogen metabolism

1. Cellobiose phosphorylase, EC 2.4.1.20
   Phosphate + Cellobiose ⇌ D-Glucose 1-phosphate + D-Glucose  (cytosol)
   Genes: WP_062074259.1
Subsystem: Cellulose Metabolism

1. Chorismate transport inout via proton symport
   H+ [extracellular space] + Chorismate [extracellular space] ⇌ Chorismate [cytosol] + H+ [cytosol]
2. D sorbitol transport in via proton symport
   H+ [extracellular space] + D-Sorbitol [extracellular space] → H+ [cytosol] + D-Sorbitol [cytosol]
Subsystem: Secondary transporters

1. CYTBD2
   2 H+ [cytosol] + Menaquinol 8 [cytosol] + 0.5 O2 [cytosol] → H2O [cytosol] + Menaquinone 8 [cytosol] + 2 H+ [extracellular space]
   Genes: WP_062075918.1 and WP_062075919.1 and WP_062075920.1 and WP_083971969.1
2. Peroxidase (multiple substrates), EC 1.11.1.7
   Hydrogen peroxide + Methanol → Formaldehyde + 2 H2O  (cytosol)
   Genes: WP_062073987.1
Subsystem: Redox Metabolism

1. Dihydroxy acid dehydratase  2 3 dihydroxy 3 methylpentanoate
   (R)-2,3-Dihydroxy-3-methylpentanoate → H2O + R 2 Oxo 3 methylpentanoate  (cytosol)
   Genes: WP_062075467.1
2. Isoleucine dehydrogenase, EC 1.4.1.20, 1.4.1.9
   H2O + L-Isoleucine + NAD+ ⇌ H+ + NADH + Ammonium + R 2 Oxo 3 methylpentanoate  (cytosol)
Subsystem: Amino acids and related molecules

1. Dihydroneopterin aldolase
   Dihydroneopterin → Glycolaldehyde + 2 Amino 4 hydroxy 6 hydroxymethyl 7 8 dihydropteridine  (cytosol)
   Genes: WP_062076162.1
Subsystem: Folate biosynthesis

1. DHORD3, EC 1.3.3.1
   (S)-Dihydroorotate + Menaquinone 6 ⇌ Orotate + Menaquinol 6  (cytosol)
   Genes: WP_083971507.1
Subsystem: UTP/CTP de novo Synthesis

1. Fatty acid  CoA ligase  tetradecanoate
   ATP + CoA + Tetradecanoate (n-C14:0) → AMP + Diphosphate + Tetradecanoyl-CoA (n-C14:0CoA)  (cytosol)
   Genes: WP_062074635.1
Subsystem: Fatty Acid Degradation

1. FADOX
   FADH2 + Menaquinone 6 → FAD + Menaquinol 6  (cytosol)
Subsystem: Respiratory chain

1. Glycine-cleavage complex, EC 1.4.4.2
   Glycine + H+ + Lipoylprotein → CO2 + S Aminomethyldihydrolipoylprotein  (cytosol)
   Genes: WP_062075423.1
2. SER AL, EC 4.3.1.19
   L-Serine → H+ + Pyruvate + Ammonia  (cytosol)
   Genes: WP_062075853.1
Subsystem: Glycine, serine and threonine metabolism

1. Glycine cleavage complex, EC 2.1.2.10
   5,6,7,8-Tetrahydrofolate + S Aminomethyldihydrolipoylprotein → 5,10-Methylenetetrahydrofolate + Ammonium + Dihydrolipolprotein  (cytosol)
   Genes: WP_062075422.1 or (WP_062075421.1 and WP_062075422.1)
Subsystem: One carbon pool by folate

1. Gamma-hydroxybutyrate dehydrogenase (NADPH), EC 1.1.1.-, 1.1.1.
   H+ + NADPH + Succinic semialdehyde ⇌ Gamma-hydroxybutyrate + NADP+  (cytosol)
   Genes: WP_062074825.1
2. Inositol 2-dehydrogenase, EC 1.1.1.18
   Myo-Inositol + NAD+ → H+ + NADH + 2-Inosose  (cytosol)
   Genes: WP_062074407.1 or WP_083971176.1
Subsystem: Central Metabolism

1. D-glucarate transport via proton symport, reversible
   D-Glucarate [extracellular space] + H+ [extracellular space] ⇌ D-Glucarate [cytosol] + H+ [cytosol]
   Genes: WP_062074808.1
Subsystem: Putative Transporters

1. Glucan hydrolysis by beta-1,4- and beta-1,3 glucosidase
   3 H2O + Beta-1,3/1,4-glucan (Barley, n=4, Glc beta1->3,4 Glc) → 4 D-Glucose  (cytosol)
   Genes: WP_062074809.1 or WP_083972056.1
2. Glucan hydrolysis by beta-1,4- and beta-1,3 glucosidase
   5 H2O + Beta-1,3/1,4-glucan (Barley, n=6, Glc beta1->3,4 Glc) → 6 D-Glucose  (cytosol)
   Genes: WP_062074809.1 or WP_083972056.1
Subsystem: Glucan Metabolism

1. Glutathione peridoxase, EC 1.11.1.9
   2 Reduced glutathione + Hydrogen peroxide → Oxidized glutathione + 2 H2O  (cytosol)
   Genes: WP_062075720.1
Subsystem: Glutathione metabolism

1. Isocitrate transport inout via proton symport
   H+ [extracellular space] + Isocitrate [extracellular space] ⇌ H+ [cytosol] + Isocitrate [cytosol]
Subsystem: ICIT transport

1. Potassium transport out via proton antiport
   Potassium [cytosol] + H+ [extracellular space] → H+ [cytosol] + Potassium [extracellular space]
   Genes: WP_062075414.1
Subsystem: Channel-type facilitator

1. Laminaribiase
   H2O + Laminaribiose → 2 D-Glucose  (cytosol)
   Genes: WP_062074809.1 or WP_083972056.1
Subsystem: Laminarine Metabolism

1. 2C-methyl-D-erythritol 2,4 cyclodiphosphate dehydratase
   2-C-methyl-D-erythritol 2,4-cyclodiphosphate + H+ + Ferredoxin (reduced form 4:2) → 1-hydroxy-2-methyl-2-(E)-butenyl 4-diphosphate + H2O + Ferredoxin (oxidized form 4:2)  (cytosol)
   Genes: WP_083971896.1
2. Phosphopantothenate-cysteine ligase, EC 6.3.2.5
   D-4'-Phosphopantothenate + CTP + L-Cysteine → N-((R)-4-Phosphopantothenoyl)-L-cysteine + CDP + H+ + Phosphate  (cytosol)
Subsystem: Vitamins and Cofactor Biosynthesis

1. Myo Inositol 1 phosphate synthase, EC 5.5.1.4
   D-Glucose 6-phosphate → 1D-myo-Inositol 1-phosphate  (cytosol)
   Genes: WP_062075623.1
Subsystem: Inositol phosphate metabolism

1. MOTS
   Maltoheptaose → Maltooligosyltrehalose  (cytosol)
   Genes: WP_062075079.1
2. MOTH
   H2O + Maltooligosyltrehalose → Maltopentaose + Trehalose  (cytosol)
   Genes: WP_062075078.1
Subsystem: Sugar Metabolism

1. NAD:FAD oxidoreductase
   FADH2 + 2 NAD+ + Ferredoxin (reduced form 4:2) ⇌ FAD + 2 NADH + Ferredoxin (oxidized form 4:2)  (cytosol)
   Genes: WP_062074013.1 and WP_062074014.1
Subsystem: Energy Metabolism

1. NAD kinase  dTTP, EC 2.7.1.23
   DTTP + NAD+ → DTDP + H+ + NADP+  (cytosol)
Subsystem: Nucleotides and nucleic acids

1. Nicotinate-mononucleotide adenylyltransferase, EC 6.3.5.1
   ATP + Deamino-NAD+ + L-Glutamine + H2O → AMP + L-Glutamate + H+ + NAD+ + Diphosphate  (cytosol)
   Genes: WP_062074984.1
2. Purine nucleoside phosphorylase, EC 2.4.2.1
   Phosphate + N Ribosylnicotinamide C11H15N2O5 ⇌ H+ + Nicotinamide + Alpha-D-Ribose 1-phosphate  (cytosol)
   Genes: WP_062073986.1
Subsystem: NAD Metabolism

1. Nucleoside diphosphate kinase  ATPIDP, EC 2.7.4.6
   ATP + IDP → ADP + ITP  (cytosol)
   Genes: WP_062075732.1
Subsystem: Purine metabolism

1. Ammomnium proton dissociation
   H+ + Ammonia ⇌ Ammonium  (cytosol)
   Genes: none (spontaneous)
Subsystem: Other

1. Nucleoside-triphosphatase (ATP), EC 3.6.4.9
   ATP + H2O → ADP + H+ + Phosphate  (cytosol)
   Genes: WP_062074086.1 or WP_062074289.1 or WP_083972088.1
2. ATP maintenance requirement, EC 3.6.1.15, 3.6.1.3, 3.6.1.5
   ATP + H2O → ADP + H+ + Phosphate  (cytosol)
   Genes: none (spontaneous)
Subsystem: Biomass and maintenance functions

1. Oxalate decarboxylase, EC 4.1.1.2
   H+ + Oxalate → CO2 + Formate  (cytosol)
Subsystem: Photorespiration/Glyoxylate Degredation

1. Pyruvate dehydrogenase (lipoamide), EC 1.2.4.1
   H+ + Pyruvate + Lipoamide → CO2 + S-Acetyldihydrolipoamide  (cytosol)
   Genes: WP_062074936.1 or (WP_062075221.1 and WP_062075222.1)
2. Pyruvate dehydrogenase (dihydrolipoamide) reversible, EC 2.3.1.12
   CoA + S-Acetyldihydrolipoamide ⇌ Acetyl-CoA + Dihydrolipoamide  (cytosol)
Subsystem: Gluconeogenesis

1. Polyphosphate kinase
   ATP + Diphosphate → ADP + Inorganic triphosphate  (cytosol)
   Genes: WP_083971418.1 or WP_083971621.1
2. Polyphosphate kinase
   ATP + Phosphate → ADP + Diphosphate  (cytosol)
   Genes: WP_083971621.1
Subsystem: Respiration

1. Pyridoxine oxidase, EC 1.4.3.5
   O2 + Pyridoxine → Hydrogen peroxide + Pyridoxal  (cytosol)
   Genes: WP_062075355.1
Subsystem: Vitamin B6 metabolism

1. SHCHCS
   Isochorismate + Succinic semialdehyde → 2-Succinyl-6-hydroxy-2,4-cyclohexadiene-1-carboxylate + Pyruvate  (cytosol)
   Genes: WP_062074213.1
2. SHCHF2
   Fe2+ + Sirohydrochlorin 2 → 2 H+ + Siroheme  (cytosol)
   Genes: WP_062075280.1
Subsystem: Cofactor Metabolism

1. Succinate transport via ABC system
   ATP [cytosol] + H2O [cytosol] + Succinate [extracellular space] → ADP [cytosol] + H+ [cytosol] + Phosphate [cytosol] + Succinate [cytosol]
   Genes: WP_062075131.1
Subsystem: SUCC transport

1. Ferredoxin-sulfite reductase, EC 1.8.7.1
   8 H+ + Sulfite + 6 Reduced ferredoxin → 3 H2O + Hydrogen sulfide + 6 Oxidized ferredoxin  (cytosol)
Subsystem: Sulfur Cysteine and methionine metabolism

1. DTDP-4-dehydrorhamnose reductase, EC 1.1.1.133
   DTDP-L-rhamnose + NADP+ ⇌ DTDP-4-dehydro-6-deoxy-L-mannose + H+ + NADPH  (cytosol)
   Genes: WP_062075433.1
Subsystem: Lipopolysaccharide biosynthesis

1. Hydrogen peroxide reductase (thioredoxin), EC 1.11.1.16
   Hydrogen peroxide + Reduced thioredoxin → 2 H2O + Oxidized thioredoxin  (cytosol)
   Genes: (WP_062075644.1 and WP_062076060.1) or (WP_062076059.1 and WP_062076060.1)
Subsystem: Cofactor and Prosthetic Group Metabolism